EMBL GEMs Actinomyces nasicola DSM 19116: TCA cycle
Organism: Actinomyces nasicola DSM 19116
3 reactions and 2 genes.
The model file names no subsystems; reactions are grouped by the subsystem or pathway that their identifiers have in BiGG, VMH, KEGG or MetaCyc, so a group may be only a fragment of its pathway.

- ATP + Bicarbonate + Pyruvate => ADP + H+ + Oxaloacetate + Phosphate in the cytosol. Pyruvate carboxylase (EC 6.4.1.1), encoded by WP_073715637.1.
- NAD+ + Dihydrolipoamide => H+ + NADH + Lipoamide in the cytosol. Pyruvate dehydrogenase (dihydrolipoamide dehydrogenase) reversible (EC 1.8.1.4), encoded by WP_073717456.1.
- 2-Oxoglutarate + H+ + Lipoamide <=> CO2 + S Succinyldihydrolipoamide in the cytosol. Oxoglutarate dehydrogenase (lipoamide) (EC 1.2.4.2), no gene assigned.

Genes: WP_073715637.1, WP_073717456.1